# Phytohormone action > signalling peptides > NCRP (non-cysteine-rich-peptide) category

Organism: Cucumis sativus
Source: MapMan bin assignment (MapMan store resource 536)

Phytohormone action > signalling peptides > NCRP (non-cysteine-rich-peptide) category > PIP/PIPL-peptide activity (11):
- csav3_6g043590
- csav3_5g037290
- csav3_4g034770
- csav3_2g035500
- csav3_2g036110
- csav3_7g007500
- csav3_4g002840
- csav3_4g002680
- csav3_2g026390
- csav3_3g048320
- csav3_6g043600

Phytohormone action > signalling peptides > NCRP (non-cysteine-rich-peptide) category > CLE-peptide activity (14):
csav3_1g015250, csav3_1g032100, csav3_4g033240, csav3_4g033250, csav3_5g003050, csav3_5g028390, csav3_5g033190, csav3_5g034340, csav3_5g037710, csav3_6g018750, csav3_6g036050, csav3_6g037620, csav3_6g050690, csav3_6g050700

Phytohormone action > signalling peptides > NCRP (non-cysteine-rich-peptide) category > IMA/FEP-peptide activity (1):
- csav3_2g002580

Phytohormone action > signalling peptides > NCRP (non-cysteine-rich-peptide) category > PNP-peptide activity (6):
- csav3_2g031980
- csav3_2g031780
- csav3_2g033250
- csav3_4g002160
- csav3_2g002610
- csav3_5g029110

Phytohormone action > signalling peptides > NCRP (non-cysteine-rich-peptide) category > PSY-peptide activity (9):
csav3_5g000410 csav3_1g036290 csav3_1g036270 csav3_1g036260 csav3_1g005530 csav3_5g032800 csav3_7g031640 csav3_1g036300 csav3_3g040570

Phytohormone action > signalling peptides > NCRP (non-cysteine-rich-peptide) category > phytosulfokine activity (12):
- csav3_1g034230
- csav3_2g025970
- csav3_3g036860
- csav3_3g019520
- csav3_5g017480
- csav3_5g017460
- csav3_6g044290
- csav3_4g000100
- csav3_5g012830
- csav3_1g034210
- csav3_1g034120
- csav3_1g034140

Phytohormone action > signalling peptides > NCRP (non-cysteine-rich-peptide) category > CEP-peptide activity (9):
csav3_6g004690, csav3_2g030560, csav3_4g032960, csav3_2g016780, csav3_6g043150, csav3_6g043140, csav3_3g048330, csav3_4g034130, csav3_6g043170

Phytohormone action > signalling peptides > NCRP (non-cysteine-rich-peptide) category > CIF-peptide activity (5):
- csav3_1g008640
- csav3_1g009960
- csav3_2g015000
- csav3_3g001210
- csav3_4g034910

Phytohormone action > signalling peptides > NCRP (non-cysteine-rich-peptide) category > IDL-peptide activity (10):
- csav3_1g012600
- csav3_3g007020
- csav3_5g028910
- csav3_5g033860
- csav3_6g002250
- csav3_6g038300
- csav3_6g041820
- csav3_6g050430
- csav3_7g003120
- csav3_7g024800

Phytohormone action > signalling peptides > NCRP (non-cysteine-rich-peptide) category > DVL/ROT-peptide activity (9):
csav3_1g030850, csav3_4g003150, csav3_5g033990, csav3_6g036630, csav3_2g002450, csav3_1g034460, csav3_7g033880, csav3_5g026780, csav3_6g039840

Phytohormone action > signalling peptides > NCRP (non-cysteine-rich-peptide) category > TDL-peptide activity (3):
csav3_1g009840, csav3_3g016940, csav3_6g048340

Phytohormone action > signalling peptides > NCRP (non-cysteine-rich-peptide) category > GLV/RGF/CLEL-peptide activity (15):
csav3_1g001300, csav3_1g006300, csav3_1g008710, csav3_1g028420, csav3_2g012040, csav3_2g017770, csav3_2g017800, csav3_3g002810, csav3_3g011300, csav3_4g009950, csav3_5g033480, csav3_6g004940, csav3_6g035890, csav3_7g021540, csav3_7g024830

Phytohormone action > signalling peptides > NCRP (non-cysteine-rich-peptide) category > CLE-TDIF-peptide activity (4):
- csav3_4g004030
- csav3_2g011430
- csav3_7g025870
- csav3_3g029850

Identifier: 11.10.1
Parent bin: Phytohormone action > signalling peptides
Child terms with annotated genes: Phytohormone action > signalling peptides > NCRP (non-cysteine-rich-peptide) category > PIP/PIPL-peptide activity (11); Phytohormone action > signalling peptides > NCRP (non-cysteine-rich-peptide) category > CLE-peptide activity (14); Phytohormone action > signalling peptides > NCRP (non-cysteine-rich-peptide) category > IMA/FEP-peptide activity (1); Phytohormone action > signalling peptides > NCRP (non-cysteine-rich-peptide) category > PNP-peptide activity (6); Phytohormone action > signalling peptides > NCRP (non-cysteine-rich-peptide) category > PSY-peptide activity (9); Phytohormone action > signalling peptides > NCRP (non-cysteine-rich-peptide) category > phytosulfokine activity (12); Phytohormone action > signalling peptides > NCRP (non-cysteine-rich-peptide) category > CEP-peptide activity (9); Phytohormone action > signalling peptides > NCRP (non-cysteine-rich-peptide) category > CIF-peptide activity (5); Phytohormone action > signalling peptides > NCRP (non-cysteine-rich-peptide) category > IDL-peptide activity (10); Phytohormone action > signalling peptides > NCRP (non-cysteine-rich-peptide) category > DVL/ROT-peptide activity (9); Phytohormone action > signalling peptides > NCRP (non-cysteine-rich-peptide) category > TDL-peptide activity (3); Phytohormone action > signalling peptides > NCRP (non-cysteine-rich-peptide) category > GLV/RGF/CLEL-peptide activity (15); Phytohormone action > signalling peptides > NCRP (non-cysteine-rich-peptide) category > CLE-TDIF-peptide activity (4)
